Organism: Spirodela intermedia. Proteins placed by automatic annotation (unreviewed entries).

Sub-pathway: phosphatidylethanolamine from CDP-diacylglycerol
Step 1 of 2: CDP-diacylglycerol--serine O-phosphatidyltransferase (EC 2.7.8.8). Genes: SI7747_09011837 (A0A7I8KXX2), SI8410_17021026 (A0A7I8LM71)
  a CDP-1,2-diacyl-sn-glycerol + L-serine = a 1,2-diacyl-sn-glycero-3-phospho-L-serine + CMP + H(+) [RHEA:16913]
Step 2 of 2: phosphatidylserine decarboxylase (EC 4.1.1.65). Genes: PSD2 (SI8410_05007374, A0A7I8KGA3), SI8410_10014286 (A0A7I8L2S1)
  a 1,2-diacyl-sn-glycero-3-phospho-L-serine + H(+) = a 1,2-diacyl-sn-glycero-3-phosphoethanolamine + CO2 [RHEA:20828]

Sub-pathway: phosphatidylethanolamine from ethanolamine
Step 2 of 3: ethanolamine-phosphate cytidylyltransferase (EC 2.7.7.14). Genes: SI7747_01001143 (A0A7I8JZ15)
  phosphoethanolamine + CTP + H(+) = CDP-ethanolamine + diphosphate [RHEA:24592]

Not placed at a step:
Other members. Genes: SI8410_06009437 (A0A7I8KMT1)

Pathway: phosphatidylethanolamine biosynthesis (phospholipid metabolism) in Spirodela intermedia.
